Pathway: Virion - Adenovirus - Xenopus laevis (African clawed frog)
KEGG pathway xla03267
Organism: Xenopus laevis (African clawed frog) (Eukaryotes > Animals > Amphibians > Anura)
Projected from a reference pathway through KEGG orthologs, so not all of it need apply to this organism.
Class: Genetic Information Processing > Information processing in viruses

Genes
- cd80.L (108707787): CD80 antigen [K05412]
- cd86.L (108707393): T-lymphocyte activation antigen CD86 isoform X1 [K05413]
- cd86.S (108709265): T-lymphocyte activation antigen CD86 isoform X1 [K05413]
- cxadr.L (100127253): coxsackievirus and adenovirus receptor homolog isoform X1 [K06788]
- vsig8.L (108699437): coxsackievirus and adenovirus receptor homolog [K06788]
- cxadr.S (108709200): coxsackievirus and adenovirus receptor homolog isoform X1 [K06788]
